Porphyrin and chlorophyll metabolism in Mycobacterium sherrisii
Subsystem of 243061.5 (emmamglass/ProbioticsAndWomensHealth), a genome-scale metabolic model of Mycobacterium sherrisii. It holds 50 reactions and 64 genes.
The model file names no subsystems; reactions are grouped by the subsystem or pathway that their identifiers have in BiGG, VMH, KEGG or MetaCyc, so a group may be only a fragment of its pathway.
Gene identifiers with a prefix, such as pth:PTH_0951, appear to be sequence matches in KEGG and can belong to other species.

reaction | equation | compartment | EC | gene rule | PMID
S-Adenosyl-L-Methionine:Cobalt-Precorrin-5B (C1)-Methyltransferase | S-Adenosyl-L-methionine + Cobalt-precorrin 5B ⇌ S-Adenosyl-homocysteine + Cobalt-precorrin 6 + H+ | cytosol | 2.1.1.195 | pth:PTH_0951 or fpr:FP2_02770 | -
Magnesium Protoporphyrin Ix Methyltransferase | Mg-protoporphyrin IX + S-Adenosyl-L-methionine + H+ ⇌ Mg-Protoporphyrin IX 13-monomethyl ester + S-Adenosyl-homocysteine | cytosol | 2.1.1.11 | bgz:XH91_02760 | -
S-Adenosyl-L-Methionine:1-Precorrin-6Y C5,15-Methyltransferase (C-12-Decarboxylating) | Precorrin 6B + 2 S-Adenosyl-L-methionine ⇌ Precorrin 8 + CO2 + 2 S-Adenosyl-homocysteine + 2 H+ | cytosol | 2.1.1.132 | afo:Afer_0808 or mfj:MFLOJ_02650 | -
S-adenosyl-L-methionine:precorrin-4 C11 methyltransferase | Precorrin 4 + S-Adenosyl-L-methionine ⇌ Precorrin 5 + S-Adenosyl-homocysteine + H+ | cytosol | 2.1.1.133 | mfj:MFLOJ_02660 | -
Precorrin-4 C11-Methyltransferase | Cobalt-precorrin 4 + S-Adenosyl-L-methionine ⇌ Cobalt-precorrin 5 + S-Adenosyl-homocysteine | cytosol | 2.1.1.133 | mfj:MFLOJ_02660 | -
Uroporphyrinogen Methyltransferase | UroporphyrinogenIII + 2 S-Adenosyl-L-methionine ⇌ 2 S-Adenosyl-homocysteine + H+ + Precorrin 2 | cytosol | 2.1.1.107 | xce:Xcel_1626 or toy:FO059_10500 or mfj:MFLOJ_27420 or mfj:MFLOJ_15670 | -
S-Adenosyl-L-methionine:precorrin-3B C17-methyltransferase | Precorrin 3B + S-Adenosyl-L-methionine ⇌ Precorrin 4 + S-Adenosyl-homocysteine + 2 H+ | cytosol | 2.1.1.131 | mfj:MFLOJ_02700 | -
precorrin-3B C17-methyltransferase | Cobalt-precorrin 3 + S-Adenosyl-L-methionine ⇌ Cobalt-precorrin 4 + S-Adenosyl-homocysteine + H+ | cytosol | 2.1.1.131 | mfj:MFLOJ_02700 | -
S-Adenosyl-L-methionine:precorrin-4 C20-methyltransferase | S-Adenosyl-L-methionine + Precorrin 2 ⇌ Precorrin 3A + S-Adenosyl-homocysteine + H+ | cytosol | 2.1.1.130 | mfj:MFLOJ_02700 | -
S-adenosyl-L-methionine:cobalt-factor-II C20-methyltransferase | Cobalt-precorrin 2 + S-Adenosyl-L-methionine ⇌ Cobalt-factor III + S-Adenosyl-homocysteine + H+ | cytosol | 2.1.1.151 | mfj:MFLOJ_02700 | -
Precorrin 5 <=> Precorrin 6X | H2O + S-Adenosyl-L-methionine + Precorrin 5 ⇌ S-Adenosyl-homocysteine + Acetate + 2 H+ + Precorrin 6A | cytosol | 2.1.1.152 | mbry:B1812_16085 or mshg:MSG_04097 | -
precorrin-6Y:NADP+ oxidoreductase | NADP + Precorrin 6B ⇌ Precorrin 6A + NADPH + H+ | cytosol | 1.3.1.54 | mchi:AN480_12195 | -
precorrin-3A,NADH:oxygen oxidoreductase (20-hydroxylating) | NADH + O2 + 2 H+ + Precorrin 3A ⇌ H2O + NAD + Precorrin 3B | cytosol | 1.14.13.83 | mfj:MFLOJ_02720 | -
S-Adenosyl-L-methionine:uroporphyrin-III C-methyltransferase | Precorrin 2 + NAD ⇌ Sirohydrochlorin + NADH + 2 H+ | cytosol | 1.3.1.76 | xce:Xcel_1626 or toy:FO059_10500 or mfj:MFLOJ_15670 | -
Sirohydrochlorin Ferrochelatase | Sirohydrochlorin + Fe2+ ⇌ Siroheme + 2 H+ | cytosol | 4.99.1.4 | xce:Xcel_1626 or toy:FO059_10500 or mfj:MFLOJ_15670 | -
Anaerobic Cobalt Chelatase | Co2+ + Sirohydrochlorin ⇌ 2 H+ + Cobalt-precorrin 2 | cytosol | 4.99.1.3 | kal:KALB_1452 or erz:ER308_09765 | -
Precorrin 8X 11,12-methylmutase | 3 H+ + Precorrin 8 ⇌ Hydrogenobyrinate | cytosol | 5.4.1.2, 5.4.99.61 | mfj:MFLOJ_02710 | -
rxn06887 | Hydrogenobyrinate + 2 H2O + 2 ATP + 2 L-Glutamine ⇌ Hydrogenobyrinate diamide + 2 ADP + 2 Phosphate + 2 L-Glutamate + 2 H+ | cytosol | 6.3.5.9 | mfj:MFLOJ_15680 | -
adenosylcobyric acid synthase (glutamine-hydrolysing) | Adenosyl cobyrinate diamide + 4 H2O + 4 ATP + 4 L-Glutamine ⇌ Adenosylcobyric acid + 4 ADP + 4 Phosphate + 4 L-Glutamate + 4 H+ | cytosol | 6.3.5.10 | tfr:BR63_04705 or mshg:MSG_01707 | -
Cobyrinate:L-Glutamine Amido-Ligase (Adp-Forming) | Cobyrinate + 2 H2O + 2 ATP + 2 L-Glutamine ⇌ Cob(II)yrinate diamide + 2 ADP + 2 Phosphate + 2 L-Glutamate + 2 H+ | cytosol | 6.3.5.11 | mfj:MFLOJ_15680 | -
Hydrogenobyrinic-Acid-A,C-Diamide:Cobalt Cobalt-Ligase (Adp-Forming) | Co2+ + H2O + ATP + Hydrogenobyrinate diamide ⇌ ADP + Phosphate + 5 H+ + Cob(II)yrinate diamide | cytosol | 6.6.1.2 | rha:RHA1_ro03585 or rop:ROP_33530 or myo:OEM_22790 | -
Adenosylcobinamide-Phosphate Synthase | (R)-1-Aminopropan-2-yl phosphate + ATP + Adenosylcobyric acid ⇌ Adenosyl cobinamide phosphate + ADP + Phosphate + H+ | cytosol | 6.3.1.10 | mfj:MFLOJ_00650 | -
rxn04413 | GTP + Adenosyl cobinamide ⇌ GDP + H+ + Adenosyl cobinamide phosphate | cytosol | 2.7.1.156 | mfj:MFLOJ_01110 or adg:Adeg_1704 | -
Adenosyl cobinamide phosphate guanyltransferase | GTP + Adenosyl cobinamide phosphate ⇌ Adenosylcobinamide-GDP + PPi | cytosol | 2.7.7.62 | mfj:MFLOJ_01110 or adg:Adeg_1704 | -
Cobs | alpha-Ribazole + Adenosylcobinamide-GDP ⇌ Calomide + H+ + GMP | cytosol | 2.7.8.26 | mfj:MFLOJ_01090 | -
Atp:Cob(I)Alamin Co-Beta-Adenosyltransferase | Cbl + ATP ⇌ Calomide + Triphosphate | cytosol | 2.5.1.17 | mfj:MFLOJ_15690 or mfj:MFLOJ_50090 | -
ATP:cobinamide Cobeta-adenosyltransferase | Cobinamide + ATP ⇌ Triphosphate + Adenosyl cobinamide | cytosol | 2.5.1.17 | mfj:MFLOJ_15690 or mfj:MFLOJ_50090 | -
ATP:cob(I)yrinic acid-a,c-diamide Cobeta-adenosyltransferase | Cob(I)yrinate diamide + ATP ⇌ Adenosyl cobyrinate diamide + Triphosphate | cytosol | 2.5.1.17 | mfj:MFLOJ_15690 or mfj:MFLOJ_50090 | -
adenosylcobyric acid:(R)-1-aminopropan-2-ol ligase (ADP-forming) | 1-Aminopropan-2-ol + ATP + Adenosylcobyric acid ⇌ Adenosyl cobinamide + ADP + Phosphate + H+ | cytosol | 6.3.1.10 | mfj:MFLOJ_00650 | -
Adenosyl cobinamide kinase | Adenosyl cobinamide + ATP ⇌ Adenosyl cobinamide phosphate + ADP + H+ | cytosol | 2.7.1.156 | mfj:MFLOJ_01110 or adg:Adeg_1704 | -
precorrin-6A reductase | NADPH + 2 H+ + Cobalt-precorrin 6 ⇌ Cobalt-precorrin 6B + NADP | cytosol | 1.3.1.54 | mchi:AN480_12195 | -
Ferroxidase, Iron Ii:Oxygen Oxidoreductase | 4 Fe2+ + O2 + 4 H+ ⇌ 4 fe3 + 2 H2O | cytosol | 1.16.3.1 | dgi:Desgi_3717 or mshg:MSG_02661 or mshg:MSG_04308 or mcz:BN45_110205 or mshg:MSG_04675 | -
(S)-4-Amino-5-oxopentanoate 4,5-aminomutase | L-Glutamate1-semialdehyde ⇌ 5-Aminolevulinate | cytosol | 5.4.3.8 | ami:Amir_3134 or mtu:Rv0524 or kal:KALB_8419 or nah:F5544_08375 | -
5-Aminolevulinate hydro-lyase(adding 5-aminolevulinate and | 2 5-Aminolevulinate → Porphobilinogen + 2 H2O + H+ | cytosol | 4.2.1.24 | mmal:CKJ54_21535 | -
(4-[2-carboxyethyl]-3-[carboxymethyl]pyrrol-2-yl)methyltransferase (hydrolysing) | H2O + 4 Porphobilinogen → Hydroxymethylbilane + 4 NH3 | cytosol | 2.5.1.61, 4.3.1.8 | mshg:MSG_00730 | -
Hydroxymethylbilane hydro-lyase(cyclizing) | Hydroxymethylbilane ⇌ H2O + UroporphyrinogenIII | cytosol | 4.2.1.75 | eda:GWR55_09370 or mfj:MFLOJ_27420 or mfj:MFLOJ_30440 or ial:IALB_0540 | -
Uroporphyrinogen Iii Decarboxylase | 4 H+ + UroporphyrinogenIII → 4 CO2 + CoproporphyrinogenIII | cytosol | 4.1.1.37 | mfj:MFLOJ_13990 | -
Coproporphyrinogen-Iii:S-Adenosyl-L-Methionine Oxidoreductase(Decarboxylating) | CoproporphyrinogenIII + 2 S-Adenosyl-L-methionine ⇌ 2 5'-Deoxyadenosine + 2 CO2 + 2 L-Methionine + ProtoporphyrinogenIX | cytosol | 1.3.98.3, 1.3.99.22 | dfo:Dform_00671 | -
Protoporphyrinogen Oxidase (Ppox) | 2 ProtoporphyrinogenIX + 3 O2 ⇌ 2 Protoporphyrin + 6 H2O | cytosol | 1.3.3.4 | mfj:MFLOJ_13980 | -
Magnesium-protoporphyrin IX chelatase | Mg + H2O + ATP + Protoporphyrin ⇌ ADP + Phosphate + 3 H+ + Mg-protoporphyrin IX | cytosol | 6.6.1.1 | mka:MK0192 or mtuh:I917_06755 or rcp:RCAP_rcc00677 or mfj:MFLOJ_15700 or mfj:MFLOJ_45760 | -
FCLT | Protoporphyrin + Fe2+ ⇌ Heme + 2 H+ | cytosol | 4.99.1.1 | mfj:MFLOJ_11040 or pra:PALO_09020 | -
Heme O Biosynthesis | Farnesyldiphosphate + H2O + Heme ⇌ hemeO + PPi + H+ | cytosol | 2.5.1.- | mfj:MFLOJ_11380 | -
CobT | Dimethylbenzimidazole + Nicotinate ribonucleotide ⇌ Niacin + H+ + alpha-Ribazole 5'-phosphate | cytosol | 2.4.2.21 | nal:B005_0539 or bpsa:BBU_1201 or mfj:MFLOJ_01100 | -
alpha-ribazole 5-phosphate phosphatase | alpha-Ribazole 5'-phosphate + H2O → alpha-Ribazole + Phosphate | cytosol | 3.1.3.73 | mid:MIP_07095 or mfj:MFLOJ_00740 or mchi:AN480_24395 or salf:SMD44_02526 | -
RXN-5285 | Divinylprotochlorophyllide + NADPH + H+ ⇌ Divinyl chlorophyllide a + NADP | cytosol | 1.3.1.33 | cgc:Cyagr_2400 | -
4VCR | NADP + Chlorophyllide ⇌ NADPH + H+ + Divinyl chlorophyllide a | cytosol | 1.3.1.75 | cte:CT1063 | -
Chlorophyllide-a:NADP+ 7,8-oxidoreductase | Chlorophyllide + NADP ⇌ Protochlorophyllide + NADPH + H+ | cytosol | 1.3.1.33 | cgc:Cyagr_2400 | -
chlorophyllide-a:NADP+ oxidoreductase | NADPH + H+ + Divinylprotochlorophyllide ⇌ NADP + Protochlorophyllide | cytosol | 1.3.1.75 | cte:CT1063 | -
precorrin-8X methylmutase | Cobalt-precorrin 8 ⇌ H+ + Cobyrinate | cytosol | 5.4.1.2, 5.4.99.60 | mfj:MFLOJ_02710 | -
RXN-10642 | UroporphyrinogenI + 4 H+ → CoproporphyrinogenI + 4 CO2 | cytosol | 4.1.1.37 | mfj:MFLOJ_13990 | -